cyanate degradation

Organism: Synechococcus elongatus PCC 7942
Source: SynelCyc 26.5
This pathway was predicted computationally in this organism.

Identifier: CYANCAT-PWY
Synonyms: cyanate catabolism
Pathway class: Detoxification; Nitrogen Compound Metabolism
Linked pathways: cyanate -> H2O [in] + ATP [in] + cyanate [out] => phosphate [in] + ADP [in] + cyanate [in]
Evidence: computational

Steps:
1. cyanate + hydrogen carbonate + H+ => CO2 + carbamate (EC 4.2.1.104; R524-RXN)
   enzyme: cyanate hydratase, encoded by cynS (SYNPCC7942_2104); evidence: experimental, PMID 9294430
   enzyme: cyanate lyase, encoded by cynS (SYNPCC7942_2104)
   follows step 3
2. carbamate + 2 H+ => ammonium + CO2 (EC 4.2.1.104; RXN0-5222; spontaneous)
   enzyme: cyanate lyase, encoded by cynS (SYNPCC7942_2104)
3. CO2 + H2O => hydrogen carbonate + H+ (EC 4.2.1.1; RXN0-5224)
   enzyme: CO2 hydrase, encoded by cupS (SYNPCC7942_2094) + cupA (SYNPCC7942_2093) + ndhF3 (SYNPCC7942_2091) + ndhD3 (SYNPCC7942_2092)
   enzyme: carbonic anhydrase, encoded by anL45 (SYNPCC7942_B2619), ecaA (SYNPCC7942_1388), ccmM (SYNPCC7942_1423), icfA (SYNPCC7942_1447)
   enzyme: CO2 hydrase, encoded by ndhD4 (SYNPCC7942_0609) + ndhF4 (SYNPCC7942_0309) + cupB (SYNPCC7942_0308); located in thylakoid membrane (sensu Cyanobacteria); evidence: experimental, PMID 18467341

Genes (12): cynS, cupS, cupA, ndhF3, ndhD3, anL45, ecaA, ccmM, ndhD4, ndhF4, cupB, icfA
